N(7)-methylguanine-tRNA biosynthesis in Tenuibacillus multivorans

Class: tRNA modification. Proteins placed by automatic annotation (unreviewed entries).

Member: tRNA (guanine(46)-N(7))-methyltransferase (EC 2.1.1.33). Genes: trmB (SAMN05216498_3105, A0A1H0ED66)
  guanosine(46) in tRNA + S-adenosyl-L-methionine = N(7)-methylguanosine(46) in tRNA + S-adenosyl-L-homocysteine [RHEA:42708]
